Path2Models BMID000000141350: Phosphonate and phosphinate metabolism
Organism: Serratia sp. AS12
6 reactions and 10 genes.
The model assigns no subsystems; reactions are grouped by the KEGG pathway of their KEGG reaction, so a group may be only a fragment of its pathway. Arrows are two-way because the pipeline did not curate directions.

1. Phosphonoacetate phosphonohydrolase, EC 3.11.1.2
   H2O + hydrogen phosphonatoacetate(2-) ⇌ H(+) + acetate + phosphate  (intracellular)
   Genes: SerAS12_1191

2. acetyl-CoA:demethylphosphinothricin N-acetyltransferase, EC 2.3.1.-
   H(+) + CoA + N-acetyl demethylphosphinothricin ⇌ acetyl-CoA(4-) + demethyl-phosphinothricin  (intracellular)
   Genes: SerAS12_1322 or SerAS12_3267

3. RXN0-6732.c, EC 2.7.8.37
   H(+) + methylphosphonate + ATP ⇌ alpha-D-ribose 1-methylphosphonate 5-triphosphate + adenine  (intracellular)
   Genes: SerAS12_0459 or SerAS12_0462 or SerAS12_0463 or SerAS12_0464

4. RXN0-6733.c, EC 3.6.1.63
   2 H(+) + diphosphate(3-) + alpha-D-ribose 1-methylphosphonate 5-phosphate ⇌ alpha-D-ribose 1-methylphosphonate 5-triphosphate + H2O  (intracellular)
   Genes: SerAS12_0458

5. alpha-D-Ribose 1-methylphosphonate 5-phosphate <=> alpha-D-Ribose-1,2-cyclic-phosphate-5-phosphate + Methane, EC 4.7.1.1
   alpha-D-ribose 1-methylphosphonate 5-phosphate ⇌ kegg_C20440 + methane  (intracellular)
   Genes: SerAS12_0461

6. alpha-D-Ribose-1,2-cyclic-phosphate-5-phosphate + H2O <=> D-Ribose 1,5-bisphosphate, EC 3.1.4.55
   kegg_C20440 + H2O ⇌ alpha-D-ribose 1,5-bisphosphate  (intracellular)
   Genes: SerAS12_0455